Biotin metabolism in Anaerostipes sp 3 2 56FAA
Subsystem of AGORA2 Anaerostipes sp 3 2 56FAA, a genome-scale metabolic model of Anaerostipes sp 3 2 56FAA, version 2.01. It holds 3 reactions and 4 genes.

reaction | equation | compartment | EC | gene rule | PMID
BACCLi: biotin-[acetyl-CoA-carboxylase] ligase, irreversible | Biotinyl-5-AMP + Diphosphate → ATP + Biotin + proton | cytosol | 6.2.1.11, 6.3.4.9, 6.3.4.10, 6.3.4.11, 6.3.4.15 | 665937.3.peg.2889 | -
BTNCLi: biotin-carboxyl-carrier-protein:carbon-dioxide ligase (ADP-forming) | Holocarboxylase (biotin covalent bound to Lys residue of apoC) + ATP + Bicarbonate → ADP + Carboxybiotin-carboxyl-carrier protein + proton + hydrogenphosphate | cytosol | - | 665937.3.peg.1821 and 665937.3.peg.1823 and 665937.3.peg.2889 | -
BTS4: Biotin synthase | S-Adenosyl-L-methionine + Dethiobiotin + Sulfur → Biotin + 5-Deoxyadenosine + proton + L-methionine | cytosol | 2.8.1.6 | 665937.3.2271.peg | -